D-Amino acid metabolism - Veillonella rodentium
KEGG pathway vrm00470
Organism: Veillonella rodentium (Prokaryotes > Bacteria > other Bacillota > Veillonella)
Projected from a reference pathway through KEGG orthologs, so not all of it need apply to this organism.
Class: Metabolism > Metabolism of other amino acids

Reactions
- D-Ornithine <=> 5-Amino-2-oxopentanoic acid. D-Ornithine + 2-Oxo acid <=> 5-Amino-2-oxopentanoic acid + D-Amino acid (R02459, EC 2.6.1.21). Catalysed by D-alanine transaminase: dat (44547418_00438).
- D-Arginine <=> 5-Guanidino-2-oxopentanoate. D-Arginine + 2-Oxo acid <=> 5-Guanidino-2-oxopentanoate + D-Amino acid (R02924, EC 2.6.1.21). Catalysed by D-alanine transaminase: dat.
- L-Alanine <=> D-Alanine (R00401, EC 5.1.1.1). Catalysed by alanine racemase: alr (44547418_00269).
- D-Alanine <=> Pyruvate. D-Alanine + 2-Oxoglutarate <=> Pyruvate + D-Glutamate (R01148, EC 2.6.1.21). Catalysed by D-alanine transaminase: dat.
- D-Alanine => D-Alanyl-D-alanine. ATP + 2 D-Alanine <=> ADP + Orthophosphate + D-Alanyl-D-alanine (R01150, EC 6.3.2.4). Catalysed by D-alanine-D-alanine ligase: ddlB (44547418_01180).
- D-Alanine <=> Pyruvate. D-Amino acid + Pyruvate <=> 2-Oxo acid + D-Alanine (R01344, EC 2.6.1.21). Catalysed by D-alanine transaminase: dat.
- D-Glutamate => UDP-N-acetylmuramoyl-L-alanyl-D-glutamate. ATP + UDP-N-acetylmuramoyl-L-alanine + D-Glutamate <=> ADP + Orthophosphate + UDP-N-acetylmuramoyl-L-alanyl-D-glutamate (R02783, EC 6.3.2.9). Catalysed by UDP-N-acetylmuramoylalanine--D-glutamate ligase: murD (44547418_01183).
- L-Glutamate <=> D-Glutamate (R00260, EC 5.1.1.3). Catalysed by glutamate racemase: murI (44547418_00447).
- D-Phenylalanine <=> Phenylpyruvate. D-Phenylalanine + 2-Oxoglutarate <=> Phenylpyruvate + D-Glutamate (R01582, EC 2.6.1.21). Catalysed by D-alanine transaminase: dat.
- LL-2,6-Diaminoheptanedioate <=> meso-2,6-Diaminoheptanedioate (R02735, EC 5.1.1.7). Catalysed by diaminopimelate epimerase: dapF (44547418_01675).
- meso-2,6-Diaminoheptanedioate => L-Lysine. meso-2,6-Diaminoheptanedioate <=> L-Lysine + CO2 (R00451, EC 4.1.1.20). Catalysed by diaminopimelate decarboxylase: lysA (44547418_01044).
- D-Lysine => 6-Amino-2-oxohexanoate. D-Lysine + 2-Oxo acid <=> 6-Amino-2-oxohexanoate + D-Amino acid (R02851, EC 2.6.1.21). Catalysed by D-alanine transaminase: dat.

Compounds on the reference map, across all species
Pyruvate; L-Glutamate; 2-Oxoglutarate; Oxaloacetate; Glycine; L-Alanine; L-Lysine; L-Aspartate; L-Arginine; L-Glutamine; L-Serine; L-Methionine; L-Ornithine; L-Phenylalanine; Acetaldehyde; L-Cysteine; D-Alanine; Putrescine; L-Histidine; L-Proline; Phenylpyruvate; L-Threonine; D-Glutamate; D-Aspartate; 5-Aminopentanoate; 2,5-Dioxopentanoate; D-Ornithine; N-Acetyl-L-glutamate; LL-2,6-Diaminoheptanedioate; meso-2,6-Diaminoheptanedioate; UDP-N-acetylmuramoyl-L-alanyl-D-glutamate; D-Lysine; D-Serine; D-Proline; D-Arginine; D-Cysteine; D-Glutamine; D-Threonine; D-Methionine; D-Alanyl-D-alanine; 5-Amino-2-oxopentanoic acid; Hydroxyproline; 4-Methylthio-2-oxobutanoic acid; Bacitracin; Cadaverine; D-Lombricine; 5-Oxo-D-proline; D-Phenylalanine; N-Phospho-D-lombricine; 6-Amino-2-oxohexanoate; 2-Amino-4-oxopentanoic acid; cis-4-Hydroxy-D-proline; 1-Pyrroline-2-carboxylate; 5-Guanidino-2-oxopentanoate; 5-D-Glutamyl-D-glutamyl-peptide; (2R,4S)-2,4-Diaminopentanoate; O-D-Alanyl-poly(ribitol phosphate); 1-Pyrroline-4-hydroxy-2-carboxylate; D-Alanyl-alanyl-poly(glycerolphosphate); (2R,5S)-2,5-Diaminohexanoate; N-Acetyl-D-phenylalanine; 2-Amino-5-oxohexanoate; Linatine; 2-Oxo-4-hydroxy-5-aminovalerate; Pyrrole-2-carboxylate; D-Histidine; Staphylopine; (2S)-2-Amino-4-{[(1R)-1-carboxy-2-(1H-imidazol-4-yl)ethyl]amino}butanoate; N-Acetyl-D-glutamate

Related pathways
- Glycolysis / Gluconeogenesis; Citrate cycle (TCA cycle); Alanine, aspartate and glutamate metabolism; Glycine, serine and threonine metabolism; Cysteine and methionine metabolism; Lysine biosynthesis; Lysine degradation; Arginine and proline metabolism; Histidine metabolism; Phenylalanine metabolism; Peptidoglycan biosynthesis; Pyruvate metabolism
